EMBL GEMs Streptomyces zinciresistens K42: Transport, Outer Membrane
Organism: Streptomyces zinciresistens K42
18 reactions and 2 genes.
The model file names no subsystems; reactions are grouped by the subsystem or pathway that their identifiers have in BiGG, VMH, KEGG or MetaCyc, so a group may be only a fragment of its pathway.

1. Ketogluconate transport via diffusion  extracellular to periplasm
   2-Dehydro-D-gluconate [extracellular space] <-> 2-Dehydro-D-gluconate [periplasm]

2. 3,4DHBZt2
   3,4-Dihydroxybenzoate [extracellular space] <-> 3,4-Dihydroxybenzoate [periplasm]

3. 4-hydroxybenzaldehyde transport via diffusion (extracellular to periplasm)
   4-Hydroxybenzaldehyde [extracellular space] <-> 4-Hydroxybenzaldehyde [periplasm]
   Genes: WP_007500460.1

4. 4-Hydroxybenzoate transport (extracellular)
   4-Hydroxybenzoate [extracellular space] <-> 4-Hydroxybenzoate [periplasm]
   Genes: WP_007500460.1

5. Arsenate transporter (extracellular to periplasm)
   Arsenate [extracellular space] <-> Arsenate [periplasm]
   Genes: WP_007500460.1

6. Butanol transport via diffusion (extracellular to periplasm)
   Butanol [extracellular space] <-> Butanol [periplasm]
   Genes: WP_007500460.1

7. Benzyl alcohol transport via diffusion (extraorganism to periplasm)
   Benzyl alcohol [periplasm] <-> Benzyl alcohol [extracellular space]
   Genes: WP_007500460.1

8. Benzoate transport via diffusion (extracellular to periplasm)
   Benzoate [extracellular space] <-> Benzoate [periplasm]
   Genes: WP_007500460.1

9. Deoxyadenosine transport via diffusion (extracellular to periplasm)
   Deoxyadenosine [extracellular space] <-> Deoxyadenosine [periplasm]

10. Deoxycytidine transport via diffusion (extracellular to periplasm)
   Deoxycytidine [extracellular space] <-> Deoxycytidine [periplasm]

11. Fe-enterobactin transport via ton system (extracellular)
   Fe-enterobactin [extracellular space] + H+ [periplasm] -> H+ [cytosol] + Fe-enterobactin [periplasm]

12. Guanine transport via diffusion (extracellular to periplasm)
   Guanine [extracellular space] <-> Guanine [periplasm]
   Genes: WP_007500460.1

13. 4-hydroxyphenylacetate transport via diffusion (extracellular to periplasm)
   4-Hydroxyphenylacetate [extracellular space] <-> 4-Hydroxyphenylacetate [periplasm]
   Genes: WP_007496434.1

14. Inosine transport via diffusion (extracellular to periplasm)
   Inosine [extracellular space] <-> Inosine [periplasm]

15. Oxalate:Formate antiporter (extracellular to periplasm)
   Oxalate [extracellular space] <-> Oxalate [periplasm]
   Genes: WP_007500460.1

16. Protoheme transport irreversible out via diffusion (periplasm to extracellular)
   Protoheme [periplasm] -> Protoheme [extracellular space]

17. Toluene  outer membrane porin transport
   Toluene [extracellular space] <-> Toluene [periplasm]
   Genes: WP_007500460.1

18. Vanillate transport via diffusion  extracellular to periplasm
   Vanillate [extracellular space] <-> Vanillate [periplasm]